Phosphatidylinositol phosphate biosynthesis in Corynebacterium humireducens NBRC 106098 = DSM 45392

Class: Phospholipid metabolism. Proteins placed by automatic annotation (unreviewed entries).

Member. Genes: B842_07465 (A0A0B5D8F7)
  1,2-di-(9Z-octadecenoyl)-sn-glycero-3-cytidine-5'-diphosphate + 1D-myo-inositol 3-phosphate = 1,2-di-(9Z-octadecenoyl)-sn-glycero-3-phospho-(1D-myo-inositol-3-phosphate) + CMP + H(+) [RHEA:61216]
  a CDP-1,2-diacyl-sn-glycerol + 1D-myo-inositol 3-phosphate = a 1,2-diacyl-sn-glycero-3-phospho-(1D-myo-inositol-3-phosphate) + CMP + H(+) [RHEA:60504]
